L-tryptophan degradation via kynurenine pathway in Lysobacter dokdonensis DS-58

Class: Amino-acid degradation. Proteins placed by automatic annotation (unreviewed entries).

Sub-pathway: L-kynurenine from L-tryptophan
Step 1 of 2: tryptophan 2,3-dioxygenase (EC 1.13.11.11). Genes: kynA (LF41_1699, A0A0A2WCN5)
  L-tryptophan + O2 = N-formyl-L-kynurenine [RHEA:24536]
